Pathway: Biosynthesis of vancomycin group antibiotics - Saccharothrix sp. 6-C
KEGG pathway sacx01055
Organism: Saccharothrix sp. 6-C (Prokaryotes > Bacteria > Actinomycetota > Saccharothrix)
Projected from a reference pathway through KEGG orthologs, so not all of it need apply to this organism.
Only part of this genome's gene assignments is listed here.
Class: Metabolism > Metabolism of terpenoids and polyketides

[Reactions]
* dTDP-glucose => dTDP-4-oxo-6-deoxy-D-glucose. dTDP-glucose <=> dTDP-4-oxo-6-deoxy-D-glucose + H2O (R06513, EC 4.2.1.46). Catalysed by dTDP-glucose 4,6-dehydratase: rfbB (IOD16_32260).
* 3-(4-Hydroxyphenyl)pyruvate => (S)-4-Hydroxymandelate. 3-(4-Hydroxyphenyl)pyruvate + Oxygen <=> (S)-4-Hydroxymandelate + CO2 (R06632, EC 1.13.11.46). Catalysed by 4-hydroxymandelate synthase: hppD (IOD16_14555).
